Reactions with no subsystem in Burkholderia sp. (strain CCGE1002) (part 2 of 7)
Subsystem of Path2Models BMID000000141781, a genome-scale metabolic model of Burkholderia sp. (strain CCGE1002). It holds 918 reactions and 931 genes.

108. MNXR21508_i, EC 1.3.1.10
   H(+) + an enoylglutaryl-[acp] methyl ester + NADPH <=> a glutaryl-[acp] methyl ester + NADP(+)  (intracellular)

109. MNXR37413_i, EC 2.3.1.41
   a 3-oxo-pimelyl-[acp] methyl ester + CO(2) + holo-[acyl-carrier protein] <=> a glutaryl-[acp] methyl ester + a malonyl-[acp]  (intracellular)
   Genes: MetaCyc_GJ7J_2184_MONOMER

110. MNXR62388_i, EC 2.3.1.180
   a 3-oxo-glutaryl-[acp] methyl ester + CoA + CO(2) <=> a malonyl-[acp] + malonyl-CoA methyl ester  (intracellular)
   Genes: MetaCyc_GJ7J_3141_MONOMER

111. MNXR19386_i, EC 2.3.1.180
   CoA + CO(2) + an acetoacetyl-[acp] <=> acetyl-CoA(4-) + a malonyl-[acp]  (intracellular)
   Genes: MetaCyc_GJ7J_3141_MONOMER

112. MNXR37790_i
   a 3-oxo-petroslinoyl-[acp] + CO(2) + holo-[acyl-carrier protein] <=> a Δ4-hexadecenoyl-[acp] + a malonyl-[acp]  (intracellular)

113. MNXR36778_i, EC 2.3.1.179
   a 3-oxo-cis-vaccenoyl-[acp] + CO(2) + holo-[acyl-carrier protein] <=> a palmitoleoyl-[acp] + a malonyl-[acp]  (intracellular)

114. MNXR37224_i, EC 2.3.1.-
   (KDO)2-(palmitoleoyl)-lipid IVA + holo-[acyl-carrier protein] <=> a palmitoleoyl-[acp] + (KDO)2-lipid IVA  (intracellular)

115. MNXR37888_i, EC 3.1.2.14
   H2O + a palmitoleoyl-[acp] <=> H(+) + holo-[acyl-carrier protein] + palmitoleate  (intracellular)

116. MNXR62131_i, EC 2.3.1.184
   H(+) + 5'-S-methyl-5'-thioadenosine + HAI-1 + holo-[acyl-carrier protein] <=> S-adenosyl-L-methionine + a (R)-3-hydroxybutanoyl-[acp]  (intracellular)
   Genes: MetaCyc_GJ7J_4685_MONOMER

117. MNXR20006_i, EC 4.2.1.59
   H2O + a crotonyl-[acp] <=> a (R)-3-hydroxybutanoyl-[acp]  (intracellular)

118. MNXR23861_i, EC 1.1.1.100
   H(+) + NADPH + an acetoacetyl-[acp] <=> NADP(+) + a (R)-3-hydroxybutanoyl-[acp]  (intracellular)
   Genes: MetaCyc_GJ7J_2182_MONOMER or MetaCyc_GJ7J_2311_MONOMER

119. MNXR21512_i, EC 1.3.1.10
   H(+) + an enoylpimelyl-[acp] methyl ester + NADPH <=> a pimelyl-[acp] methyl ester + NADP(+)  (intracellular)

120. MNXR21513_i, EC 3.1.1.85
   H(+) + a pimelyl-[acp] + methanol <=> a pimelyl-[acp] methyl ester + H2O  (intracellular)

121. MNXR62701_i
   H(+) + NADPH + selenodiglutathione(2-) <=> H(+) + NADP(+) + glutathione + glutathioselenol(1-)  (intracellular)

122. MNXR62703_i
   H(+) + NADPH + glutathioselenol(1-) <=> NADP(+) + glutathione + hydrogen selenide  (intracellular)

123. MNXR62674_i, EC 1.8.4.9
   3 H(+) + selenous acid + AMP + glutathione disulfide(2-) <=> 2 H(+) + adenosine 5'-phosphoselenate + 2 glutathione  (intracellular)

124. MNXR61974_i, EC 2.5.1.18
   H(+) + 2,4-dinitrophenyl-S-glutathione + Cl(-) <=> 1-chloro-2,4-dinitrobenzene + glutathione  (intracellular)
   Genes: MetaCyc_GJ7J_1566_MONOMER or MetaCyc_GJ7J_995_MONOMER

125. MNXR63158_i, EC 2.5.1.18
   glutathione + 4-hydroxynon-2-enal <=> 4-hydroxy-2-nonenal-glutathione conjugate  (intracellular)
   Genes: MetaCyc_GJ7J_1566_MONOMER or MetaCyc_GJ7J_995_MONOMER

126. MNXR63159_i, EC 3.4.19.9
   H2O + 4-hydroxy-2-nonenal-glutathione conjugate <=> L-glutamate + 4-hydroxy-2-nonenal-[Cys-Gly] conjugate  (intracellular)

127. MNXR63160_i, EC 3.4.11.2
   H2O + 4-hydroxy-2-nonenal-[Cys-Gly] conjugate <=> glycine + 4-hydroxy-2-nonenal-[L-Cys] conjugate  (intracellular)

128. MNXR61836_i, EC 2.3.1.37
   H(+) + glycine + succinyl-CoA <=> CoA + CO(2) + 5-aminolevulinate  (intracellular)
   Genes: MetaCyc_GJ7J_5191_MONOMER

129. RXN-13824
   precorrin-6B + S-adenosyl-L-methionine <=> precorrin-7: C44H52N4O14 + S-adenosyl-L-homocysteine + CO(2) + 3 H(+)  (intracellular)
   Genes: MetaCyc_GJ7J_4030_MONOMER

130. R02961, EC 2.1.1.72
   H(+) + DNA-6-Methyl-Amino-Purines + S-adenosyl-L-homocysteine <=> DNA-Adenines + S-adenosyl-L-methionine  (intracellular)
   Genes: MetaCyc_GJ7J_1810_MONOMER
   KEGG R02961

131. MNXR61507_i, EC 2.3.1.184
   H(+) + 5'-S-methyl-5'-thioadenosine + an acyl-homoserine lactone + holo-[acyl-carrier protein] <=> S-adenosyl-L-methionine + acyl-[acyl-carrier protein]  (intracellular)
   Genes: MetaCyc_GJ7J_4685_MONOMER

132. RXN-13835
   acyl-[acyl-carrier protein] + a reduced flavodoxin + dioxygen <=> a 7-hydroxy-long-chain acyl-[acp]: + an oxidized flavodoxin + H2O  (intracellular)

133. RXN-13837
   7-oxoheptanoyl-[acyl-carrier-protein]: + an oxidized flavodoxin + H2O <=> a pimelyl-[acp] + a reduced flavodoxin + H(+)  (intracellular)

134. RXN-13834
   acyl-[acyl-carrier protein] + 2 a reduced flavodoxin + 3 dioxygen <=> a pimelyl-[acp] + an n-alkanal + 2 an oxidized flavodoxin + 3 H2O + H(+)  (intracellular)

135. MNXR37414_i, EC 2.3.1.47
   H(+) + a pimelyl-[acp] + L-alanine zwitterion <=> 8-amino-7-oxononanoic acid zwitterion + CO(2) + holo-[acyl-carrier protein]  (intracellular)
   Genes: MetaCyc_GJ7J_194_MONOMER

136. MNXR62127_i, EC 2.3.1.184
   H(+) + 5'-S-methyl-5'-thioadenosine + N-(3-oxohexanoyl)homoserine lactone + holo-[acyl-carrier protein] <=> S-adenosyl-L-methionine + a 3-oxo-hexanoyl-[acp]  (intracellular)

137. MNXR23864_i, EC 1.1.1.100
   H(+) + NADPH + a 3-oxo-hexanoyl-[acp] <=> an (R)-3-hydroxyhexanoyl-[acp] + NADP(+)  (intracellular)
   Genes: MetaCyc_GJ7J_2182_MONOMER or MetaCyc_GJ7J_2311_MONOMER

138. MNXR23865_i, EC 4.2.1.59
   H2O + a trans hex-2-enoyl-[acp] <=> an (R)-3-hydroxyhexanoyl-[acp]  (intracellular)

139. MNXR62274_i, EC 1.2.1.77
   H2O + NADP(+) + 3,4-dehydroadipyl-CoA semialdehyde <=> 2 H(+) + NADPH + cis-3,4-dehydroadipyl-CoA  (intracellular)

140. MNXR63202_i
   2 H(+) + 2,3-didehydroadipoyl-CoA <=> cis-3,4-dehydroadipyl-CoA  (intracellular)

141. MNXR62624_i, EC 1.1.1.36
   H(+) + β-ketovaleryl-CoA + NADPH <=> (R)-3-hydroxyvaleryl-CoA + NADP(+)  (intracellular)

142. MNXR63197_i
   H(+) + 3-oxo-3-phenylpropionyl-CoA + NADPH <=> 3-hydroxy-3-phenylpropionyl-CoA + NADP(+)  (intracellular)

143. MNXR22491_i
   H2O + (E)-cinnamoyl-CoA(4-) <=> 3-hydroxy-3-phenylpropionyl-CoA  (intracellular)

144. MNXR63284_i, EC 1.1.1.36
   H(+) + NADPH + acetoacetyl-CoA <=> (R)-3-hydroxybutanoyl-CoA(4-) + NADP(+)  (intracellular)

145. MNXR32099_i, EC 1.3.1.54
   H(+) + NADPH + precorrin-6A <=> NADP(+) + precorrin-6B  (intracellular)
   Genes: MetaCyc_GJ7J_4028_MONOMER

146. MNXR24265_i, EC 1.6.5.-
   3 H(+) + methyl-1,4-benzoquinone + NADPH <=> methyl-1,4-benzoquinol + NADP(+)  (intracellular)
   Genes: MetaCyc_GJ7J_962_MONOMER

147. MNXR62581_i, EC 1.6.5.2
   H(+) + plastoquinone-9 + NADPH <=> plastoquinol-9 + NADP(+)  (intracellular)
   Genes: MetaCyc_GJ7J_962_MONOMER or MetaCyc_GJ7J_3563_MONOMER

148. MNXR26753_i, EC 1.10.3.9
   2 plastoquinol-9 + dioxygen <=> 2 plastoquinone-9 + 2 H2O + 4 hnu  (intracellular)
   Genes: MetaCyc_GJ7J_966_MONOMER or MetaCyc_GJ7J_975_MONOMER

149. Plastoquinol:oxidized-plastocyanin oxidoreductase, EC 1.10.9.1, 1.10.99.1
   2 H(+) + plastoquinol-9 + 2 an oxidized plastocyanin <=> 4 H(+) + plastoquinone-9 + 2 a reduced plastocyanin  (intracellular)
   KEGG R08409

150. plastocyanin:ferredoxin oxidoreductase (light-dependent), EC 1.97.1.12
   reduced ferredoxin + an oxidized plastocyanin <=> oxidized ferredoxin + hnu + a reduced plastocyanin  (intracellular)
   KEGG R09542

151. L-glutamate:ferredoxin oxidoreductase (deaminating), EC 1.4.7.1
   3 H(+) + NH4(+) + 2 reduced ferredoxin + 2-oxoglutarate <=> 2 oxidized ferredoxin + H2O + L-glutamate  (intracellular)
   Genes: MetaCyc_GJ7J_460_MONOMER or MetaCyc_GJ7J_2905_MONOMER or MetaCyc_GJ7J_2906_MONOMER
   KEGG R10086

152. MNXR57132_i, EC 1.2.7.4
   H(+) + CO(2) + reduced ferredoxin <=> oxidized ferredoxin + H2O + carbon monoxide  (intracellular)
   Genes: MetaCyc_GJ7J_86_MONOMER or MetaCyc_GJ7J_2573_MONOMER

153. MNXR57577_i, EC 4.1.99.17
   3 H(+) + 5'-deoxyadenosine + formate + L-methionine zwitterion + 4-amino-2-methyl-5-phosphonatomethylpyrimidine(2-) + carbon monoxide <=> S-adenosyl-L-methionine + 5-amino-1-(5-phosphonato-D-ribosyl)imidazol-3-ium  (intracellular)
   Genes: MetaCyc_GJ7J_1995_MONOMER

154. MNXR62130_i, EC 2.3.1.184
   H(+) + 5'-S-methyl-5'-thioadenosine + VAI-2 + holo-[acyl-carrier protein] <=> S-adenosyl-L-methionine + an octanoyl-[acp]  (intracellular)

155. MNXR23950_i, EC 1.3.1.9
   H(+) + NADH(2-) + a trans oct-2-enoyl-[acp] <=> an octanoyl-[acp] + NAD(+)  (intracellular)

156. MNXR63989_i, EC 2.3.1.181
   an octanoyl-[acp] + lipoylprotein <=> a [lipoyl-carrier protein] N6-octanoyl-L-lysine + holo-[acyl-carrier protein]  (intracellular)
   Genes: MetaCyc_GJ7J_243_MONOMER

157. MNXR62756_i, EC 2.3.1.-
   a [glycine-cleavage complex H protein] N6-octanoyl-L-lysine + lipoylprotein <=> a [lipoyl-carrier protein] N6-octanoyl-L-lysine + glycine cleavage system lipoyl carrier  (intracellular)

158. MNXR63877_i
   ATP + octanoate + lipoylprotein <=> diphosphate(3-) + AMP + a [lipoyl-carrier protein] N6-octanoyl-L-lysine  (intracellular)

159. MNXR63990_i, EC 2.8.1.8
   2 5'-deoxyadenosine + 2 L-methionine zwitterion + a [lipoyl-carrier protein] N6-lipoyl-L-lysine <=> 2 S-adenosyl-L-methionine + a [lipoyl-carrier protein] N6-octanoyl-L-lysine + 2 hydrogen sulfide  (intracellular)
   Genes: MetaCyc_GJ7J_6766_MONOMER or MetaCyc_GJ7J_244_MONOMER

160. MNXR62126_i, EC 2.3.1.184
   H(+) + 5'-S-methyl-5'-thioadenosine + AAI + holo-[acyl-carrier protein] <=> S-adenosyl-L-methionine + a 3-oxo-octanoyl-[acp]  (intracellular)

161. MNXR23868_i, EC 1.1.1.100
   H(+) + NADPH + a 3-oxo-octanoyl-[acp] <=> a (R)-3-hydroxyoctanoyl-[acp] + NADP(+)  (intracellular)
   Genes: MetaCyc_GJ7J_2182_MONOMER or MetaCyc_GJ7J_2311_MONOMER

162. MNXR20007_i, EC 4.2.1.59
   H2O + a trans oct-2-enoyl-[acp] <=> a (R)-3-hydroxyoctanoyl-[acp]  (intracellular)

163. NADPH:quinone oxidoreductase, EC 1.6.5.10, 1.6.5.2
   H(+) + a quinone + NADPH <=> a quinol + NADP(+)  (intracellular)
   Genes: MetaCyc_GJ7J_5046_MONOMER or MetaCyc_GJ7J_962_MONOMER or MetaCyc_GJ7J_1573_MONOMER or MetaCyc_GJ7J_2819_MONOMER or MetaCyc_GJ7J_3563_MONOMER
   KEGG R07359

164. MNXR37177_i, EC 1.1.5.4
   a quinone + (S)-malate <=> a quinol + oxaloacetate  (intracellular)
   Genes: MetaCyc_GJ7J_3574_MONOMER or MetaCyc_GJ7J_3818_MONOMER or MetaCyc_GJ7J_4121_MONOMER or MetaCyc_GJ7J_5276_MONOMER

165. citrate oxaloacetate-lyase (forming acetate from the pro-S carboxymethyl group of citrate), EC 4.1.3.6
   citrate <=> acetate + oxaloacetate  (intracellular)
   Genes: BC1002_5194 or BC1002_5325 or BC1002_5359 or BC1002_2442 or BC1002_4096 or BC1002_5202 or MetaCyc_GJ7J_5412_MONOMER or MetaCyc_GJ7J_5452_MONOMER
   KEGG R00362

166. O3-acetyl-L-serine:thiosulfate 2-amino-2-carboxyethyltransferase (reducing, L-cysteine-forming), EC 2.5.1.47, 2.5.1.49, 4.2.99.8
   H(+) + thioredoxin + trioxidosulfanidosulfate(1-) + O-acetyl-L-serine zwitterion <=> thioredoxin disulfide + acetate + L-cysteine zwitterion + HSO(3)(-)  (intracellular)
   Genes: BC1002_2223 or BC1002_2013 or BC1002_4871
   KEGG R04859

167. O-acetyl-L-homoserine:methanethiol 3-amino-3-carboxypropyltransferase, EC 2.5.1.49, 4.2.99.10
   H(+) + acetate + L-methionine zwitterion <=> methanethiol + O-acetyl-L-homoserine zwitterion  (intracellular)
   Genes: MetaCyc_GJ7J_4952_MONOMER or MetaCyc_GJ7J_2048_MONOMER
   KEGG R00651

168. RXN-14007
   1-methylthio-xylulose 5-phosphate: C6H11O7PS + 2 H(+) <=> 1-deoxy-D-xylulose 5-phosphate(2-) + methanethiol  (intracellular)

169. R07464
   4-methyl-5-(2-phosphonatooxyethyl)thiazole(2-) <=> C15815 + 1-deoxy-D-xylulose 5-phosphate(2-) + L-tyrosine zwitterion  (intracellular)
   Genes: BC1002_2831
   KEGG R07464

170. R07465
   2-iminoacetate + C15815 + L-tyrosine zwitterion <=> 4-methyl-5-(2-phosphonatooxyethyl)thiazole(2-)  (intracellular)
   Genes: BC1002_2831
   KEGG R07465

171. MNXR24802_i, EC 2.8.1.10
   2-iminoacetate + 1-deoxy-D-xylulose 5-phosphate(2-) + a thiocarboxy-adenylated-[ThiS-Protein] <=> a ThiS sulfur-carrier protein + 2 H2O + (R,Z)- 2-(2-carboxy-4-methylthiazol-5(2H)-ylidene)ethyl phosphate  (intracellular)

172. MNXR24017_i, EC 2.7.7.73
   diphosphate(3-) + a carboxy-adenylated-[ThiS sulfur-carrier protein] <=> a ThiS sulfur-carrier protein + ATP  (intracellular)

173. MNXR62641_i, EC 2.5.1.3
   2 H(+) + 2-Methyl-4-amino-5-hydroxymethylpyrimidine diphosphate + (R,Z)- 2-(2-carboxy-4-methylthiazol-5(2H)-ylidene)ethyl phosphate <=> diphosphate(3-) + CO(2) + thiamine(1+) monophosphate(2-)  (intracellular)
   Genes: MetaCyc_GJ7J_2890_MONOMER

174. MNXR19607_i, EC 1.2.4.2
   2 H(+) + a [2-oxoglutarate dehydrogenase E2 protein] N6-lipoyl-L-lysine + 2-oxoglutarate <=> a [2-oxoglutarate dehydrogenase E2 protein] N6-S-succinyldihydrolipoyl-L-lysine + CO(2)  (intracellular)
   Genes: MetaCyc_GJ7J_5226_MONOMER or MetaCyc_GJ7J_1697_MONOMER or MetaCyc_GJ7J_1213_MONOMER

175. MNXR63852_i, EC 2.3.1.61
   H(+) + a [2-oxoglutarate dehydrogenase E2 protein] N6-dihydrolipoyl-L-lysine + succinyl-CoA <=> CoA + a [2-oxoglutarate dehydrogenase E2 protein] N6-S-succinyldihydrolipoyl-L-lysine  (intracellular)

176. MNXR23978_i, EC 4.1.1.87
   H(+) + a malonate decarboxylase (malonyl form) <=> CO(2) + a malonate decarboxylase (acetyl form)  (intracellular)
   Genes: MetaCyc_GJ7J_3726_MONOMER or MetaCyc_GJ7J_3727_MONOMER or MetaCyc_GJ7J_3730_MONOMER

177. MNXR23977_i, EC 2.3.1.187
   malonate(2-) + a malonate decarboxylase (acetyl form) <=> acetate + a malonate decarboxylase (malonyl form)  (intracellular)

178. MNXR63809_i, EC 2.3.1.-
   holo-[acyl-carrier protein] + malonyl-CoA <=> CoA + a malonate decarboxylase (malonyl form)  (intracellular)

179. malonate carboxy-lyase (biotin-independent/biotin-dependent), EC 4.1.1.88, 4.1.1.89
   H(+) + malonate(2-) <=> CO(2) + acetate  (intracellular)
   Genes: MetaCyc_GJ7J_3726_MONOMER or MetaCyc_GJ7J_3727_MONOMER or MetaCyc_GJ7J_3730_MONOMER
   KEGG R09483

180. MNXR20224_i, EC 6.2.1.22
   acetate + ATP + a [citrate-lyase] (thiol form) <=> diphosphate(3-) + AMP + a [citrate-lyase] (acetyl form)  (intracellular)

181. MNXR19391_i, EC 2.3.1.49
   S-acetylphosphopantotheine(2-) + a [citrate-lyase] (thiol form) <=> D-pantetheine 4'-phosphate + a [citrate-lyase] (acetyl form)  (intracellular)

182. MNXR20227_i, EC 3.1.2.16
   6 H2O + a [citrate-lyase] (acetyl form) <=> 6 acetate + a [citrate-lyase] (thiol form)  (intracellular)

183. O3-Acetyl-L-serine acetate-lyase (adding hydrogen sulfide), EC 2.5.1.47
   2 H(+) + acetate + L-selenocysteine zwitterion <=> H(+) + O-acetyl-L-serine zwitterion + hydrogen selenide  (intracellular)
   Genes: MetaCyc_GJ7J_2266_MONOMER
   KEGG R03601

184. MNXR32316_i, EC 2.1.1.152
   H(+) + S-adenosyl-L-homocysteine + acetate + precorrin-6A <=> precorrin-5(8-) + S-adenosyl-L-methionine + H2O  (intracellular)

185. MNXR62129_i, EC 2.3.1.184
   H(+) + 5'-S-methyl-5'-thioadenosine + N-butyryl-L-homoserine lactone + holo-[acyl-carrier protein] <=> S-adenosyl-L-methionine + a butyryl-[acp]  (intracellular)

186. MNXR23948_i, EC 1.3.1.9
   H(+) + NADH(2-) + a crotonyl-[acp] <=> a butyryl-[acp] + NAD(+)  (intracellular)

187. MNXR63792_i, EC 2.3.1.41
   H(+) + a butyryl-[acp] + malonyl-CoA <=> CoA + CO(2) + a 3-oxo-hexanoyl-[acp]  (intracellular)
   Genes: MetaCyc_GJ7J_2180_MONOMER or MetaCyc_GJ7J_2309_MONOMER or MetaCyc_GJ7J_2310_MONOMER or MetaCyc_GJ7J_2313_MONOMER or MetaCyc_GJ7J_2184_MONOMER

188. MNXR37880_i, EC 2.3.1.41
   CO(2) + a 3-oxo-hexanoyl-[acp] + holo-[acyl-carrier protein] <=> a butyryl-[acp] + a malonyl-[acp]  (intracellular)
   Genes: MetaCyc_GJ7J_2180_MONOMER or MetaCyc_GJ7J_2309_MONOMER or MetaCyc_GJ7J_2310_MONOMER or MetaCyc_GJ7J_2313_MONOMER

189. MNXR62017_i, EC 2.3.1.39
   H(+) + holo-[acyl-carrier protein] + malonyl-CoA <=> CoA + a malonyl-[acp]  (intracellular)
   Genes: MetaCyc_GJ7J_2183_MONOMER

190. MNXR37931_i
   a cis-Δ3-decenoyl-[acp] + a malonyl-[acp] <=> a 3-oxo-cis-Δ5-dodecenoyl-[acp] + CO(2) + holo-[acyl-carrier protein]  (intracellular)
   Genes: MetaCyc_GJ7J_2180_MONOMER

191. MNXR24130_i, EC 1.1.1.100
   H(+) + a 3-oxo-cis-Δ5-dodecenoyl-[acp] + NADPH <=> a 3R-hydroxy cis Δ5-dodecenoyl-[acp] + NADP(+)  (intracellular)
   Genes: MetaCyc_GJ7J_2182_MONOMER or MetaCyc_GJ7J_2311_MONOMER

192. MNXR24131_i, EC 4.2.1.59
   a trans-Δ3-cis-Δ5-dodecenoyl-[acp] + H2O <=> a 3R-hydroxy cis Δ5-dodecenoyl-[acp]  (intracellular)
   Genes: MetaCyc_GJ7J_1786_MONOMER

193. MNXR61626_i, EC 1.1.1.157
   H(+) + NADPH + acetoacetyl-CoA <=> (S)-3-hydroxybutanoyl-CoA(4-) + NADP(+)  (intracellular)
   Genes: MetaCyc_GJ7J_6815_MONOMER or MetaCyc_GJ7J_994_MONOMER

194. MNXR62429_i, EC 1.1.1.35
   H(+) + NADH(2-) + acetoacetyl-CoA <=> (S)-3-hydroxybutanoyl-CoA(4-) + NAD(+)  (intracellular)
   Genes: MetaCyc_GJ7J_4158_MONOMER or MetaCyc_GJ7J_5259_MONOMER or MetaCyc_GJ7J_386_MONOMER or MetaCyc_GJ7J_1497_MONOMER or MetaCyc_GJ7J_2021_MONOMER

195. MNXR20330_i, EC 1.3.1.9
   H(+) + NADH(2-) + a trans-2-enoyl-[acyl-carrier protein] <=> a 2,3,4-saturated fatty acyl-[acp] + NAD(+)  (intracellular)

196. MNXR20331_i, EC 1.3.1.10
   H(+) + a trans-2-enoyl-[acyl-carrier protein] + NADPH <=> NADP(+) + a 2,3,4-saturated fatty acyl-[acp]  (intracellular)

197. MNXR36837_i, EC 2.3.1.41
   CO(2) + a 3-oxoacyl-[acp] + holo-[acyl-carrier protein] <=> a 2,3,4-saturated fatty acyl-[acp] + a malonyl-[acp]  (intracellular)
   Genes: MetaCyc_GJ7J_2184_MONOMER

198. MNXR64084_i, EC 2.3.1.41
   a cis-delta15-C34:1-[acp] + a malonyl-[acp] <=> a cis-delta17-3-oxo-C36:1-[acp] + CO(2) + holo-[acyl-carrier protein]  (intracellular)
   Genes: MetaCyc_GJ7J_2184_MONOMER

199. MNXR64086_i, EC 1.1.1.100
   H(+) + a cis-delta17-3-oxo-C36:1-[acp] + NADPH <=> a cis-delta17-3-hydroxyC36:1-[acp] + NADP(+)  (intracellular)
   Genes: MetaCyc_GJ7J_2182_MONOMER or MetaCyc_GJ7J_2311_MONOMER

200. RXN-14014
   (4S)-4-hydroxy-2,3,4,5-tetrahydro-(2S)-dipicolinate + NADPH + H(+) <=> (S)-2,3,4,5-tetrahydrodipicolinate(2-) + NADP(+) + H2O  (intracellular)
   Genes: MetaCyc_GJ7J_2698_MONOMER

201. NADPH2:quinone oxidoreductase, EC 1.6.5.5
   a quinone + NADPH <=> NADP(+) + semiquinone  (intracellular)
   Genes: MetaCyc_GJ7J_6717_MONOMER
   KEGG R02364

202. MNXR3146_i, EC 1.1.1.86
   H(+) + (S)-2-hydroxy-2-ethyl-3-oxobutanoate + NADPH <=> (2R,3R)-2,3-dihydroxy-3-methylpentanoate + NADP(+)  (intracellular)
   Genes: MetaCyc_GJ7J_952_MONOMER

203. MNXR24132_i, EC 1.3.1.10
   H(+) + a trans-Δ3-cis-Δ5-dodecenoyl-[acp] + NADPH <=> a cis-Δ5-dodecenoyl-[acp] + NADP(+)  (intracellular)

204. MNXR37315_i, EC 2.3.1.41
   a 3-oxo-cis-Δ7-tetradecenoyl-[acp] + CO(2) + holo-[acyl-carrier protein] <=> a cis-Δ5-dodecenoyl-[acp] + a malonyl-[acp]  (intracellular)
   Genes: MetaCyc_GJ7J_2180_MONOMER or MetaCyc_GJ7J_2309_MONOMER or MetaCyc_GJ7J_2310_MONOMER or MetaCyc_GJ7J_2313_MONOMER or MetaCyc_GJ7J_2184_MONOMER

205. MNXR64009_i, EC 2.3.1.41
   a cis-delta17-C36:1-[acp] + a malonyl-[acp] <=> a cis-delta19-3-oxo-C38:1-[acp] + CO(2) + holo-[acyl-carrier protein]  (intracellular)
   Genes: MetaCyc_GJ7J_2184_MONOMER

206. MNXR64012_i, EC 1.1.1.100
   H(+) + a cis-delta19-3-oxo-C38:1-[acp] + NADPH <=> a cis-delta19-3-hydroxyC38:1-[acp] + NADP(+)  (intracellular)
   Genes: MetaCyc_GJ7J_2182_MONOMER or MetaCyc_GJ7J_2311_MONOMER

207. MNXR36761_i, EC 1.14.13.-
   H2O + NADP(+) + 6-methoxy-2-octaprenylhydroquinone <=> H(+) + 2-methoxy-6-(all-trans-octaprenyl)phenol + dioxygen + NADPH  (intracellular)
   Genes: MetaCyc_GJ7J_2657_MONOMER

208. RXN-13991
   a 7,8-dihydroxy-long-chain acyl-[acp]: + dioxygen + a reduced flavodoxin <=> 7-oxoheptanoyl-[acyl-carrier-protein]: + an n-alkanal + 2 H2O + an oxidized flavodoxin  (intracellular)

209. RXN-13836
   a 7-hydroxy-long-chain acyl-[acp]: + a reduced flavodoxin + dioxygen <=> a 7,8-dihydroxy-long-chain acyl-[acp]: + an oxidized flavodoxin + H2O  (intracellular)

210. MNXR24366_i
   H2O + dGTP(3-) + an oxidized flavodoxin <=> a reduced flavodoxin + GTP  (intracellular)

211. MNXR24365_i
   H2O + dATP + an oxidized flavodoxin <=> ATP + a reduced flavodoxin  (intracellular)

212. MNXR24363_i
   H2O + dCTP(3-) + an oxidized flavodoxin <=> a reduced flavodoxin + CTP(3-)  (intracellular)

213. MNXR24364_i
   H2O + an oxidized flavodoxin + dUTP(3-) <=> UTP (3-) + a reduced flavodoxin  (intracellular)

214. MNXR20356_i, EC 1.18.1.2
   H(+) + an oxidized flavodoxin + NADPH <=> a reduced flavodoxin + NADP(+)  (intracellular)
   Genes: MetaCyc_GJ7J_95_MONOMER

215. MNXR20967_i, EC 1.3.1.10
   H(+) + a trans-Δ3-cis-Δ7-tetradecenoyl-[acp] + NADPH <=> a cis-Δ7-tetradecenoyl-[acp] + NADP(+)  (intracellular)

216. MNXR37316_i, EC 2.3.1.41
   a 3-oxo-cis-Δ9-hexadecenoyl-[acp] + CO(2) + holo-[acyl-carrier protein] <=> a cis-Δ7-tetradecenoyl-[acp] + a malonyl-[acp]  (intracellular)
   Genes: MetaCyc_GJ7J_2180_MONOMER or MetaCyc_GJ7J_2309_MONOMER or MetaCyc_GJ7J_2310_MONOMER or MetaCyc_GJ7J_2313_MONOMER

217. MNXR64020_i, EC 2.3.1.41
   a cis-delta11-3-oxo-C30:1-[acp] + CO(2) + holo-[acyl-carrier protein] <=> a cis-delta9-C28:1-[acp] + a malonyl-[acp]  (intracellular)
   Genes: MetaCyc_GJ7J_2184_MONOMER

218. MNXR64045_i, EC 2.3.1.41
   a cis-delta5-C24:1-[acp] + a malonyl-[acp] <=> a cis-delta7-3-oxo-C26:1-[acp] + CO(2) + holo-[acyl-carrier protein]  (intracellular)
   Genes: MetaCyc_GJ7J_2184_MONOMER

219. MNXR64052_i, EC 1.1.1.100
   H(+) + a cis-delta7-3-oxo-C26:1-[acp] + NADPH <=> a cis-delta7-3-hydroxyC26:1-[acp] + NADP(+)  (intracellular)
   Genes: MetaCyc_GJ7J_2182_MONOMER or MetaCyc_GJ7J_2311_MONOMER

220. MNXR20971_i, EC 1.3.1.10
   H(+) + a trans-Δ3-cis-Δ9-hexadecenoyl-[acp] + NADPH <=> NADP(+) + a palmitoleoyl-[acp]  (intracellular)

221. MNXR64079_i, EC 1.1.1.100
   H(+) + a cis,cis-delta17,29-3-oxo-C48:2-[acp] + NADPH <=> a cis,cis-delta17,29-3-hydroxyC48:2-[acp] + NADP(+)  (intracellular)
   Genes: MetaCyc_GJ7J_2182_MONOMER or MetaCyc_GJ7J_2311_MONOMER

222. MNXR64035_i, EC 1.1.1.100
   H(+) + a cis-delta9-3-oxo-C28:1-[acp] + NADPH <=> a cis-delta9-3-hydroxyC28:1-[acp] + NADP(+)  (intracellular)
   Genes: MetaCyc_GJ7J_2182_MONOMER or MetaCyc_GJ7J_2311_MONOMER

223. MNXR64021_i, EC 1.1.1.100
   H(+) + a cis-delta11-3-oxo-C30:1-[acp] + NADPH <=> a cis-delta11-3-hydroxyC30:1-[acp] + NADP(+)  (intracellular)
   Genes: MetaCyc_GJ7J_2182_MONOMER or MetaCyc_GJ7J_2311_MONOMER

224. MNXR23882_i, EC 1.1.1.100
   H(+) + NADPH + a 3-oxo-palmitoyl-[acp] <=> an (R)-3-hydroxypalmitoyl-[acp] + NADP(+)  (intracellular)
   Genes: MetaCyc_GJ7J_2182_MONOMER or MetaCyc_GJ7J_2311_MONOMER

225. MNXR20008_i, EC 4.2.1.59
   H2O + a trans hexadecenoyl-[acp] <=> an (R)-3-hydroxypalmitoyl-[acp]  (intracellular)

226. MNXR23894_i
   H(+) + a cis-vaccen-2-enoyl-[acp] + NADPH <=> a cis-vaccenoyl-[acp] + NADP(+)  (intracellular)

227. MNXR37890_i, EC 3.1.2.14
   H(+) + cis-vaccenate + holo-[acyl-carrier protein] <=> a cis-vaccenoyl-[acp] + H2O  (intracellular)

228. MNXR64043_i, EC 1.1.1.100
   H(+) + a cis-delta21-3-oxo-C40:1-[acp] + NADPH <=> a cis-delta21-3-hydroxyC40:1-[acp] + NADP(+)  (intracellular)
   Genes: MetaCyc_GJ7J_2182_MONOMER or MetaCyc_GJ7J_2311_MONOMER

229. MNXR64031_i, EC 1.1.1.100
   H(+) + a cis,cis-delta13,25-3-oxo-C44:2-[acp] + NADPH <=> a cis,cis-delta13,25-3-hydroxyC44:2-[acp] + NADP(+)  (intracellular)
   Genes: MetaCyc_GJ7J_2182_MONOMER or MetaCyc_GJ7J_2311_MONOMER

230. MNXR23892_i, EC 1.1.1.100
   H(+) + a 3-oxo-cis-vaccenoyl-[acp] + NADPH <=> a (R)-3-hydroxy-cis-vaccenoyl-[acp] + NADP(+)  (intracellular)
   Genes: MetaCyc_GJ7J_2182_MONOMER or MetaCyc_GJ7J_2311_MONOMER

231. MNXR23893_i, EC 4.2.1.59
   a (R)-3-hydroxy-cis-vaccenoyl-[acp] <=> a cis-vaccen-2-enoyl-[acp] + H2O  (intracellular)

232. MNXR20965_i, EC 1.1.1.100
   H(+) + a 3-oxo-cis-Δ7-tetradecenoyl-[acp] + NADPH <=> a 3R-hydroxy cis Δ7-tetradecenoyl-[acp] + NADP(+)  (intracellular)
   Genes: MetaCyc_GJ7J_2182_MONOMER or MetaCyc_GJ7J_2311_MONOMER

233. MNXR20966_i, EC 4.2.1.59
   a 3R-hydroxy cis Δ7-tetradecenoyl-[acp] <=> a trans-Δ3-cis-Δ7-tetradecenoyl-[acp] + H2O  (intracellular)

234. MNXR64085_i, EC 1.1.1.100
   H(+) + a cis,cis-delta11,29-3-oxo-C48:2-[acp] + NADPH <=> a cis,cis-delta11,29-3-hydroxy C48:2-[acp] + NADP(+)  (intracellular)
   Genes: MetaCyc_GJ7J_2182_MONOMER or MetaCyc_GJ7J_2311_MONOMER

235. MNXR64074_i, EC 1.1.1.100
   H(+) + a cis,cis-delta21,39-3-oxo-C58:2-[acp] + NADPH <=> a cis,cis-delta21,39-3-hydroxyC58:2-[acp] + NADP(+)  (intracellular)
   Genes: MetaCyc_GJ7J_2182_MONOMER or MetaCyc_GJ7J_2311_MONOMER

236. MNXR64040_i, EC 1.1.1.100
   H(+) + a cis,cis-delta7,19-3-oxo-C38:2-[acp] + NADPH <=> a cis,cis-delta7,19-3-hydroxyC38:2-[acp] + NADP(+)  (intracellular)
   Genes: MetaCyc_GJ7J_2182_MONOMER or MetaCyc_GJ7J_2311_MONOMER

237. MNXR21510_i, EC 1.1.1.100
   H(+) + a 3-oxo-pimelyl-[acp] methyl ester + NADPH <=> a 3R-hydroxypimelyl-[acp] methyl ester + NADP(+)  (intracellular)
   Genes: MetaCyc_GJ7J_2182_MONOMER or MetaCyc_GJ7J_2311_MONOMER

238. MNXR21511_i, EC 4.2.1.59
   a 3R-hydroxypimelyl-[acp] methyl ester <=> an enoylpimelyl-[acp] methyl ester + H2O  (intracellular)

239. MNXR64091_i, EC 1.1.1.100
   H(+) + a cis,cis-delta19,31-3-oxo-C50:2-[acp] + NADPH <=> a cis,cis-delta19,31-3-hydroxyC50:2-[acp] + NADP(+)  (intracellular)
   Genes: MetaCyc_GJ7J_2182_MONOMER or MetaCyc_GJ7J_2311_MONOMER

240. MNXR24442_i, EC 1.1.1.100
   NADPH + a 3-oxo-behenoyl-[acp] <=> NADP(+) + a (R)-3-hydroxybehenoyl-[acp]  (intracellular)
   Genes: MetaCyc_GJ7J_2182_MONOMER or MetaCyc_GJ7J_2311_MONOMER

241. MNXR24505_i, EC 4.2.1.-
   H2O + a trans-docos-2-enoyl-[acp] <=> a (R)-3-hydroxybehenoyl-[acp]  (intracellular)

242. MNXR64024_i, EC 1.1.1.100
   H(+) + a cis,cis-delta5,23-3-oxo-C42:2-[acp] + NADPH <=> a cis,cis-delta5,23-3-hydroxyC42:2-[acp] + NADP(+)  (intracellular)
   Genes: MetaCyc_GJ7J_2182_MONOMER or MetaCyc_GJ7J_2311_MONOMER

243. MNXR64017_i, EC 1.1.1.100
   H(+) + a cis,cis-delta15,33-3-oxo-C52:2-[acp] + NADPH <=> a cis,cis-delta15,33-3-hydroxy C52:2-[acp] + NADP(+)  (intracellular)
   Genes: MetaCyc_GJ7J_2182_MONOMER or MetaCyc_GJ7J_2311_MONOMER

244. MNXR23932_i, EC 1.1.1.100
   H(+) + a 3-oxo-stearoyl-[acp] + NADPH <=> a (R)-3-hydroxystearoyl-[acp] + NADP(+)  (intracellular)
   Genes: MetaCyc_GJ7J_2182_MONOMER or MetaCyc_GJ7J_2311_MONOMER

245. MNXR23933_i, EC 4.2.1.59
   a trans-octadec-2-enoyl-[acp] + H2O <=> a (R)-3-hydroxystearoyl-[acp]  (intracellular)

246. MNXR64080_i, EC 1.1.1.100
   H(+) + a cis-delta5-3-oxo-C24:1-[acp] + NADPH <=> a cis-delta5-3-hydroxyC24:1-[acp] + NADP(+)  (intracellular)
   Genes: MetaCyc_GJ7J_2182_MONOMER or MetaCyc_GJ7J_2311_MONOMER

247. MNXR64056_i, EC 1.1.1.100
   H(+) + a cis,cis-delta7,25-3-oxo-C44:2-[acp] + NADPH <=> a cis,cis-delta7,25-3-hydroxyC44:2-[acp] + NADP(+)  (intracellular)
   Genes: MetaCyc_GJ7J_2182_MONOMER or MetaCyc_GJ7J_2311_MONOMER

248. MNXR62742_i, EC 1.1.1.100
   H(+) + NADPH + a 3-oxo-docosapentaenoyl [acp] <=> NADP(+) + 3R-hydroxy-docosapentaenoyl [acp]  (intracellular)
   Genes: MetaCyc_GJ7J_2182_MONOMER or MetaCyc_GJ7J_2311_MONOMER

249. MNXR20969_i, EC 1.1.1.100
   H(+) + a 3-oxo-cis-Δ9-hexadecenoyl-[acp] + NADPH <=> a 3R-hydroxy cis Δ9-hexadecenoyl-[acp] + NADP(+)  (intracellular)
   Genes: MetaCyc_GJ7J_2182_MONOMER or MetaCyc_GJ7J_2311_MONOMER

250. MNXR20970_i, EC 4.2.1.59
   a 3R-hydroxy cis Δ9-hexadecenoyl-[acp] <=> a trans-Δ3-cis-Δ9-hexadecenoyl-[acp] + H2O  (intracellular)

251. MNXR62733_i, EC 1.1.1.100
   H(+) + NADPH + 3-oxo-eicosatrienoyl-CoA <=> NADP(+) + 3-hydroxy-eicosatrienoyl-CoA  (intracellular)
   Genes: MetaCyc_GJ7J_2182_MONOMER or MetaCyc_GJ7J_2311_MONOMER

252. MNXR64075_i, EC 1.1.1.100
   H(+) + a cis,cis-delta11,23-3-oxo-C42:2-[acp] + NADPH <=> a cis,cis-delta11,23-3-hydroxyC42:2-[acp] + NADP(+)  (intracellular)
   Genes: MetaCyc_GJ7J_2182_MONOMER or MetaCyc_GJ7J_2311_MONOMER

253. MNXR23874_i, EC 1.1.1.100
   H(+) + NADPH + a 3-oxo-dodecanoyl-[acp] <=> a (R)-3-hydroxydodecanoyl-[acp] + NADP(+)  (intracellular)
   Genes: MetaCyc_GJ7J_2182_MONOMER or MetaCyc_GJ7J_2311_MONOMER

254. MNXR23875_i, EC 4.2.1.59
   H2O + a trans dodec-2-enoyl-[acp] <=> a (R)-3-hydroxydodecanoyl-[acp]  (intracellular)

255. MNXR64058_i, EC 1.1.1.100
   H(+) + a cis,cis-delta5,17-3-oxo-C36:2-[acp] + NADPH <=> a cis,cis-delta5,17-3-hydroxyC36:2[acp] + NADP(+)  (intracellular)
   Genes: MetaCyc_GJ7J_2182_MONOMER or MetaCyc_GJ7J_2311_MONOMER

256. MNXR64025_i, EC 1.1.1.100
   H(+) + a cis,cis-delta17,35-3-oxo-C54:2-[acp] + NADPH <=> a cis,cis-delta17,35-3-hydroxyC54:2-[acp] + NADP(+)  (intracellular)
   Genes: MetaCyc_GJ7J_2182_MONOMER or MetaCyc_GJ7J_2311_MONOMER

257. MNXR23871_i, EC 1.1.1.100
   H(+) + NADPH + a 3-oxo-decanoyl-[acp] <=> NADP(+) + an (R)-3-hydroxydecanoyl-[acp]  (intracellular)
   Genes: MetaCyc_GJ7J_2182_MONOMER or MetaCyc_GJ7J_2311_MONOMER